Organism: Salimicrobium jeotgali. Proteins placed by automatic annotation (unreviewed entries).

Member: cytochrome-c oxidase (EC 7.1.1.9). Genes: MJ3_06798 (K2GC12)
  4 Fe(II)-[cytochrome c] + O2 + 8 H(+)(in) = 4 Fe(III)-[cytochrome c] + 2 H2O + 4 H(+)(out) [RHEA:11436]
Member: cytochrome-c oxidase (EC 7.1.1.9). Genes: MJ3_07553 (K2G968)
  4 Fe(II)-[cytochrome c] + O2 + 8 H(+)(in) = 4 Fe(III)-[cytochrome c] + 2 H2O + 4 H(+)(out) [RHEA:11436]
  2 a quinol + O2 = 2 a quinone + 2 H2O [RHEA:55376]

Pathway: oxidative phosphorylation (energy metabolism) in Salimicrobium jeotgali.
